Organism: Neptunomonas antarctica. Proteins placed by automatic annotation (unreviewed entries).

Sub-pathway: L-serine from 3-phospho-D-glycerate
Step 1 of 3: phosphoglycerate dehydrogenase (EC 1.1.1.95); 2-oxoglutarate reductase (EC 1.1.1.399). Genes: SAMN05421760_101508 (A0A1N7J2N3)
  (2R)-3-phosphoglycerate + NAD(+) = 3-phosphooxypyruvate + NADH + H(+) [RHEA:12641]
  (R)-2-hydroxyglutarate + NAD(+) = 2-oxoglutarate + NADH + H(+) [RHEA:49612]
Step 2 of 3: phosphoserine transaminase (EC 2.6.1.52). Genes: serC (SAMN05421760_1145, A0A1N7PDR3)
  O-phospho-L-serine + 2-oxoglutarate = 3-phosphooxypyruvate + L-glutamate [RHEA:14329]
  4-(phosphooxy)-L-threonine + 2-oxoglutarate = (R)-3-hydroxy-2-oxo-4-phosphooxybutanoate + L-glutamate [RHEA:16573]
Step 3 of 3: phosphoserine phosphatase (EC 3.1.3.3). Genes: SAMN05421760_10842 (A0A1N7N4I0)
  O-phospho-L-serine + H2O = L-serine + phosphate [RHEA:21208]
  O-phospho-D-serine + H2O = D-serine + phosphate [RHEA:24873]

Pathway: L-serine biosynthesis (amino-acid biosynthesis) in Neptunomonas antarctica.
